Isomerases: intramolecular oxidoreductases (EC 5.3) in the metabolic network rhea_COXBU of Coxiella burnetii (strain RSA 493 / Nine Mile phase I)

- D-sedoheptulose-7-phosphate isomerase: D-glycero-alpha-D-manno-heptose 7-phosphate + D-glycero-beta-D-manno-heptose 7-phosphate <=> 2 D-sedoheptulose 7-phosphate [generic compartment 1]. Genes: gmhA. EC 5.3.1.28
- glucose-6-phosphate isomerase: alpha-D-glucose 6-phosphate <=> beta-D-fructose 6-phosphate [generic compartment 1]. Genes: pgi. EC 5.3.1.9
- ribose-5-phosphate isomerase: aldehydo-D-ribose 5-phosphate <=> D-ribulose 5-phosphate [generic compartment 1]. Genes: rpiA. EC 5.3.1.6
- triose-phosphate isomerase: D-glyceraldehyde 3-phosphate <=> dihydroxyacetone phosphate [generic compartment 1]. Genes: tpiA. EC 5.3.1.1
